EMBL GEMs Kaistia soli DSM 19436: Methylglyoxal Metabolism
Organism: Kaistia soli DSM 19436
5 reactions and 10 genes.
The model file names no subsystems; reactions are grouped by the subsystem or pathway that their identifiers have in BiGG, VMH, KEGG or MetaCyc, so a group may be only a fragment of its pathway.

1. Methylglyoxal synthase (MGSA), EC 4.2.3.3
   Dihydroxyacetone phosphate => Methylglyoxal + Phosphate  (cytosol)
   Genes: WP_073053634.1 or WP_084526988.1 (can also be spontaneous)

2. Aldose reductase (methylglyoxal) (ALR2), EC 1.1.1.-
   H+ + Methylglyoxal + NADPH => Acetol + NADP+  (cytosol)
   Genes: WP_073052218.1 or WP_073052232.1 or WP_073055668.1 or WP_084527115.1

3. L-Lactaldehyde:NADP+ 1-oxidoreductase (LALDO3), EC 1.2.1.49
   H+ + Methylglyoxal + NADPH => L-Lactaldehyde + NADP+  (cytosol)
   Genes: WP_073053521.1

4. Lactoylglutathione lyase (LGTHL), EC 4.4.1.5
   Reduced glutathione + Methylglyoxal => (R)-S-Lactoylglutathione  (cytosol)
   Genes: WP_073052330.1 or WP_073058730.1

5. Hydroxyacylglutathione hydrolase (GLYOX), EC 3.1.2.6
   H2O + (R)-S-Lactoylglutathione => Reduced glutathione + H+ + D-Lactate  (cytosol)
   Genes: WP_073056820.1